Acetyl-CoA biosynthesis in Neobacillus massiliamazoniensis

Class: Metabolic intermediate biosynthesis. Proteins placed by automatic annotation (unreviewed entries).

Sub-pathway: acetyl-CoA from acetate
Step 1 of 2: acetate kinase (EC 2.7.2.1). Genes: ackA (BN000_04426, A0A0U1P2H3)
  acetate + ATP = acetyl phosphate + ADP [RHEA:11352]
